Carbohydrate-active enzymes of one genome, by CAZy family (locus or protein name [GenBank protein]).
Glycoside Hydrolases (GH) in 38 proteins; GlycosylTransferases (GT) in 60 proteins; Carbohydrate Esterases (CE) in 13 proteins; Auxiliary Activitys (AA) in 3 proteins; Carbohydrate-Binding Modules (CBM) in 16 proteins

GH1
  QRE64_15170 [WJE56270.1]
  QRE64_18485 [WJE56868.1]
  QRE64_18450 [WJE56862.1]
GH3
  QRE64_14890 [WJE56218.1]
GH4
  QRE64_25910 (CelF) [WJE58242.1]
GH5
  QRE64_29595 [WJE61316.1]
GH13
  QRE64_17205 (AmyS) [WJE56626.1]
  QRE64_03155 (TreC) [WJE59067.1]
  QRE64_20000 [WJE57158.1]
  QRE64_05895 [WJE59545.1]
  QRE64_02090 [WJE58882.1]
GH14+CBM20
  QRE64_31310 [WJE61630.1]
GH18
  QRE64_18240 [WJE56822.1]
  QRE64_17700 [WJE56718.1]
GH18+CBM2
  QRE64_02160 [WJE58896.1]
GH18+CE4+GT2
  QRE64_30870 [WJE61555.1]
GH23
  QRE64_16845 [WJE56561.1]
  QRE64_08545 [WJE60049.1]
  QRE64_28450 [WJE61416.1]
GH25
  QRE64_18720 [WJE56913.1]
  QRE64_11705 [WJE60636.1]
  QRE64_28760 [WJE61472.1]
GH73
  QRE64_09095 [WJE60149.1]
GH113
  QRE64_15890 [WJE56396.1]
GH126
  QRE64_25980 [WJE58256.1]
GH170
  QRE64_04025 [WJE59204.1]
  QRE64_04190 [WJE59236.1]
  QRE64_04055 [WJE59210.1]
GHnc
  QRE64_28650 [WJE61453.1]
  QRE64_26380 [WJE58332.1]
  QRE64_09920 [WJE60302.1]
  QRE64_27580 [WJE61176.1]
  QRE64_30310 [WJE61727.1]
  QRE64_29995 [WJE61670.1]
GT1
  QRE64_13955 [WJE56038.1]
  QRE64_13465 [WJE60946.1]
  QRE64_10430 [WJE60398.1]
GT2
  QRE64_04390 [WJE59276.1]
  QRE64_28815 [WJE61480.1]
  QRE64_27210 [WJE58492.1]
  QRE64_27220 [WJE58494.1]
  QRE64_26420 [WJE58340.1]
  QRE64_26365 [WJE58329.1]
  QRE64_30970 [WJE61571.1]
  QRE64_26400 [WJE58336.1]
  QRE64_06165 [WJE59598.1]
  QRE64_08165 [WJE59981.1]
  QRE64_27235 [WJE58497.1]
  QRE64_06185 [WJE59602.1]
  QRE64_28810 [WJE61479.1]
  QRE64_26055 [WJE58271.1]
  QRE64_26240 [WJE58304.1]
  QRE64_04395 [WJE59277.1]
GT2+GT2
  QRE64_02460 [WJE58951.1]
  QRE64_02445 [WJE58948.1]
GT4
  QRE64_27330 (PelG) (fragment) [WJE58516.1]
  QRE64_26430 [WJE58342.1]
  QRE64_26435 [WJE58343.1]
  QRE64_07895 (BshA) [WJE59931.1]
  QRE64_23670 [WJE57859.1]
  QRE64_26385 [WJE58333.1]
  QRE64_26245 [WJE58305.1]
  QRE64_26405 [WJE58337.1]
  QRE64_26260 [WJE58308.1]
  QRE64_26390 [WJE58334.1]
  QRE64_26480 [WJE61109.1]
  QRE64_27180 [WJE58486.1]
  QRE64_08170 [WJE59982.1]
GT4+GT2
  QRE64_01590 [WJE58793.1]
GT5
  QRE64_24270 (GlgA) [WJE57971.1]
GT26
  QRE64_27175 [WJE58485.1]
GT28
  QRE64_21230 [WJE57387.1]
  QRE64_18380 [WJE56850.1]
  QRE64_19475 (MurG) [WJE57057.1]
  QRE64_02480 [WJE58955.1]
GT32
  QRE64_26410 [WJE58338.1]
GT35
  QRE64_24265 (GlgP) [WJE57970.1]
GT51
  QRE64_07475 [WJE59849.1]
  QRE64_05505 [WJE59473.1]
  QRE64_11760 [WJE60646.1]
  QRE64_26965 [WJE58444.1]
  QRE64_02725 [WJE58984.1]
  QRE64_07960 [WJE59943.1]
GT101
  QRE64_26370 [WJE58330.1]
GT119
  QRE64_20740 [WJE57295.1]
  QRE64_06160 [WJE59597.1]
  QRE64_05345 [WJE59443.1]
  QRE64_19480 (SpovE) [WJE57058.1]
  QRE64_19660 [WJE57091.1]
GT121
  QRE64_08160 [WJE59980.1]
GT122
  QRE64_26415 [WJE58339.1]
GTnc
  QRE64_28845 (PseG) [WJE61485.1]
CE4
  QRE64_14630 [WJE56168.1]
  QRE64_17750 (PdaB) [WJE56728.1]
  QRE64_09180 [WJE60164.1]
  QRE64_00870 (PdaB) [WJE58694.1]
  QRE64_09880 [WJE60294.1]
  QRE64_25885 [WJE58237.1]
  QRE64_02355 (PdaA) [WJE58930.1]
  QRE64_18945 [WJE56956.1]
  QRE64_29195 [WJE61524.1]
  QRE64_09945 [WJE60307.1]
CE9
  QRE64_20215 (NagA) [WJE61070.1]
CE14
  QRE64_07890 (Bshb1) [WJE59930.1]
AA10
  QRE64_14075 [WJE56061.1]
AA10+CBM5
  QRE64_13945 [WJE56036.1]
  QRE64_12675 [WJE60804.1]
CBM32
  QRE64_29150 [WJE61250.1]
  QRE64_31195 [WJE61611.1]
CBM34+GH13
  QRE64_19995 [WJE57157.1]
CBM41+CBM48+GH13
  QRE64_13020 (PulA) [WJE60868.1]
CBM48+GH13
  QRE64_24285 (GlgB) [WJE57974.1]
CBM50
  QRE64_07635 [WJE59879.1]
  QRE64_22055 (SafA) [WJE57548.1]
  QRE64_22215 (SpoviD) [WJE57580.1]
  QRE64_07600 [WJE59873.1]
CBM68+CBM48+GH13
  QRE64_23390 (PulA) [WJE57803.1]

The entry described above is Bacillus mycoides SIN3.1.